Vancomycin resistance - Cupriavidus sp. USMAHM13
KEGG pathway ccup01502
Organism: Cupriavidus sp. USMAHM13 (Prokaryotes > Bacteria > Betaproteobacteria > Cupriavidus)
Projected from a reference pathway through KEGG orthologs, so not all of it need apply to this organism.
Class: Human Diseases > Drug resistance: antimicrobial

Genes:
* BKK81_28150: D-alanine--D-alanine ligase [K01921; EC 6.3.2.4]
* BKK81_17565: D-alanine--D-alanine ligase [K01921; EC 6.3.2.4]
* BKK81_09570: alanine racemase [K01775; EC 5.1.1.1]
* BKK81_23120: alanine racemase [K01775; EC 5.1.1.1]
* BKK81_17595: UDP-N-acetylmuramoyl-tripeptide--D-alanyl-D-alanine ligase [K01929; EC 6.3.2.10]
* BKK81_17590: phospho-N-acetylmuramoyl-pentapeptide-transferase [K01000; EC 2.7.8.13]
* BKK81_17575: undecaprenyldiphospho-muramoylpentapeptide beta-N-acetylglucosaminyltransferase [K02563; EC 2.4.1.227]
* BKK81_30960: vancomycin resistance protein [K18346]
